Target: Mak16
Organism: Rattus norvegicus (translated from human by orthology)
Identifier: A0A8I6A0Z5

Regulation collected from pathway and interaction resources:
Binding partners, no direction known: F1LR29 [HINT, HuRI, IntAct; PMID 33961781, 32296183]